Protein translocation > mitochondrion > outer mitochondrion membrane TOM translocation system > receptor component OM64
Oryza sativa Japonica Group, MapMan bin assignment (MapMan store resource 541)

Identifier: 23.2.1.4
Parent bin: Protein translocation > mitochondrion > outer mitochondrion membrane TOM translocation system

Genes assigned to this bin (1):
- LOC4330765 (outer envelope protein 64, mitochondrial)
